One subsystem of EMBL GEMs Meiothermus cerbereus DSM 11376, a genome-scale metabolic model of Meiothermus cerbereus DSM 11376: 18 reactions and 28 genes.
The model file names no subsystems; reactions are grouped by the subsystem or pathway that their identifiers have in BiGG, VMH, KEGG or MetaCyc, so a group may be only a fragment of its pathway.

- D-Glycerate 2-phosphate ⇌ H2O + Phosphoenolpyruvate in the cytosol. Enolase (EC 4.2.1.11), encoded by WP_027877870.1.
- ADP + H+ + Phosphoenolpyruvate → ATP + Pyruvate in the cytosol. Pyruvate kinase (EC 2.7.1.40), encoded by WP_027876437.1 or WP_027877869.1.
- Coenzyme A + Nicotinamide adenine dinucleotide + Pyruvate → Acetyl-CoA + CO2 + Nicotinamide adenine dinucleotide - reduced in the cytosol. Pyruvate dehydrogenase (EC 2.3.1.12), encoded by WP_027876580.1 and WP_027876776.1 and WP_027876777.1.
- ATP + H2O + Pyruvate → AMP + 2 H+ + Phosphoenolpyruvate + Phosphate in the cytosol. Phosphoenolpyruvate synthase (EC 2.7.9.2), encoded by WP_027876071.1 or WP_027877227.1.
- Nicotinamide adenine dinucleotide + Dihydrolipolprotein → H+ + Nicotinamide adenine dinucleotide - reduced + Lipoylprotein in the cytosol. Glycine-cleavage complex (EC 1.8.1.4), encoded by WP_027876580.1.
- ATP + D-Glucose → ADP + D-Glucose 6-phosphate + H+ in the cytosol. Hexokinase (D-glucose:ATP) (EC 2.7.1.2), encoded by WP_027876382.1 or WP_027876801.1.
- D-Glucose 6-phosphate ⇌ D-Fructose 6-phosphate in the cytosol. Glucose-6-phosphate isomerase (EC 5.3.1.9), encoded by WP_027877210.1.
- ATP + D-Fructose 6-phosphate → ADP + D-Fructose 1,6-bisphosphate + H+ in the cytosol. Phosphofructokinase (EC 2.7.1.11), encoded by WP_027877855.1.
- D-Fructose 1,6-bisphosphate ⇌ Dihydroxyacetone phosphate + Glyceraldehyde 3-phosphate in the cytosol. Fructose-bisphosphate aldolase (EC 4.1.2.13), encoded by WP_027876891.1.
- Dihydroxyacetone phosphate ⇌ Glyceraldehyde 3-phosphate in the cytosol. Triose-phosphate isomerase (EC 5.3.1.1), encoded by WP_027876203.1 or WP_027878413.1.
- Glyceraldehyde 3-phosphate + Nicotinamide adenine dinucleotide + Phosphate ⇌ 3-Phospho-D-glyceroyl phosphate + H+ + Nicotinamide adenine dinucleotide - reduced in the cytosol. Glyceraldehyde-3-phosphate dehydrogenase (EC 1.2.1.59), encoded by WP_027876204.1.
- 3-Phospho-D-glycerate + ATP ⇌ 3-Phospho-D-glyceroyl phosphate + ADP in the cytosol. Phosphoglycerate kinase (EC 2.7.2.3), encoded by WP_027876203.1.
- D-Fructose 1,6-bisphosphate + H2O → D-Fructose 6-phosphate + Phosphate in the cytosol. Fructose-bisphosphatase (EC 3.1.3.11), encoded by WP_027876524.1 or WP_027876897.1.
- GTP + Oxaloacetate → CO2 + GDP + Phosphoenolpyruvate in the cytosol. PEPCK re (EC 4.1.1.32), encoded by WP_027877212.1.
- D-Glycerate 2-phosphate ⇌ 3-Phospho-D-glycerate in the cytosol. Phosphoglycerate mutase (EC 5.4.2.12), encoded by WP_027876766.1 or WP_027876898.1 or WP_027877101.1 or WP_036259017.1.
- Glycogen + Phosphate → D-Glucose 1-phosphate in the cytosol. Glycogen phosphorylase, encoded by WP_027876250.1 or WP_027877756.1.
- ATP + D-Glucose 1-phosphate + H+ → ADPglucose + Diphosphate in the cytosol. Glucose-1-phosphate adenylyltransferase (EC 2.7.7.27), encoded by WP_027876312.1.
- ADPglucose → ADP + Glycogen + H+ in the cytosol. Glycogen synthase (ADPGlc) (EC 2.4.1.21), encoded by WP_027876315.1 or WP_027877935.1.

Genes: WP_027877870.1, WP_027876891.1, WP_027876524.1, WP_027876897.1, WP_027876204.1, WP_027876580.1, WP_027876250.1, WP_027877756.1, WP_027876315.1, WP_027877935.1, WP_027876312.1, WP_027876382.1, WP_027876801.1, WP_027876776.1, WP_027876777.1, WP_027877212.1, WP_027877855.1, WP_027877210.1, WP_027876203.1, WP_027876766.1, WP_027876898.1, WP_027877101.1, WP_036259017.1, WP_027876071.1, WP_027877227.1, WP_027876437.1, WP_027877869.1, WP_027878413.1

Subsystem: Glycolysis / Gluconeogenesis